Pathway: Propanoate metabolism - Desulfofustis limnaeus
KEGG pathway dlm00640
Organism: Desulfofustis limnaeus (Prokaryotes > Bacteria > Thermodesulfobacteriota > Desulfofustis)
Projected from a reference pathway through KEGG orthologs, so not all of it need apply to this organism.
Class: Metabolism > Carbohydrate metabolism

## Propanoyl-CoA metabolism, propanoyl-CoA => succinyl-CoA (module M00741, partly present)
1. Propanoyl-CoA => (S)-Methylmalonyl-CoA. Reaction R01859. No gene is listed for this step.
2. (S)-Methylmalonyl-CoA <=> (R)-Methylmalonyl-CoA. (R)-Methylmalonyl-CoA <=> (S)-Methylmalonyl-CoA (R02765, EC 5.1.99.1). Catalysed by methylmalonyl-CoA/ethylmalonyl-CoA epimerase: DPPLL_19890, DPPLL_38280.
3. (R)-Methylmalonyl-CoA <=> Succinyl-CoA (R00833, EC 5.4.99.2). Catalysed by methylmalonyl-CoA mutase: DPPLL_38270.

## Further reactions
* Propanoyl-CoA <=> Propenoyl-CoA. Electron-transferring flavoprotein + Propanoyl-CoA <=> Reduced electron-transferring flavoprotein + Propenoyl-CoA (R04432, EC 1.3.8.1). Catalysed by butyryl-CoA dehydrogenase: DPPLL_33140, DPPLL_33250.
* 3-Oxopropanoate => Acetyl-CoA. 3-Oxopropanoate + CoA + NAD+ <=> Acetyl-CoA + CO2 + NADH + H+ (R00705, EC 1.2.1.18, 1.2.1.27). Catalysed by malonate-semialdehyde dehydrogenase (acetylating) / methylmalonate-semialdehyde dehydrogenase: mmsA-1 (DPPLL_23000).
* 3-Oxopropanoate => Acetyl-CoA. 3-Oxopropanoate + CoA + NADP+ <=> Acetyl-CoA + CO2 + NADPH + H+ (R00706, EC 1.2.1.18). Catalysed by malonate-semialdehyde dehydrogenase (acetylating) / methylmalonate-semialdehyde dehydrogenase: mmsA-1.
* Oxaloacetate + Propanoyl-CoA <=> 2-Methylcitrate. 2-Methylcitrate + CoA <=> Propanoyl-CoA + Oxaloacetate + H2O (R00931, EC 2.3.3.5). Catalysed by 2-methylcitrate synthase: citZ (DPPLL_08800).
* (Z)-But-2-ene-1,2,3-tricarboxylate <=> (2S,3R)-3-Hydroxybutane-1,2,3-tricarboxylate. (2S,3R)-3-Hydroxybutane-1,2,3-tricarboxylate <=> (Z)-But-2-ene-1,2,3-tricarboxylate + H2O (R04425, EC 4.2.1.99). Catalysed by aconitate hydratase A / 2-methylisocitrate dehydratase: DPPLL_22930.
* Propanoyl-CoA <=> Propionyladenylate. Propionyladenylate + CoA <=> AMP + Propanoyl-CoA (R00926, EC 6.2.1.1, 6.2.1.17). Catalysed by acetyl-CoA synthetase: acsA_1 (DPPLL_01490), acs_1 (DPPLL_04300), acsA_2 (DPPLL_32830); propionyl-CoA synthetase: acs_2 (DPPLL_38370).
* Propionyladenylate <=> Propanoate. ATP + Propanoate <=> Diphosphate + Propionyladenylate (R01354, EC 6.2.1.1, 6.2.1.17). Catalysed by acetyl-CoA synthetase: acsA_1, acs_1, acsA_2; propionyl-CoA synthetase: acs_2.
* Propanoate <=> Propanoyl-CoA. ATP + Propanoate + CoA <=> ADP + Orthophosphate + Propanoyl-CoA (R00920, EC 6.2.1.13). Catalysed by acetate---CoA ligase (ADP-forming): DPPLL_19550.
* Propanoyl phosphate <=> Propanoyl-CoA. Propanoyl-CoA + Orthophosphate <=> Propanoyl phosphate + CoA (R00921, EC 2.3.1.8). Catalysed by phosphate acetyltransferase: pta (DPPLL_18580).
* Enzyme N6-(dihydrolipoyl)lysine => Enzyme N6-(lipoyl)lysine. Enzyme N6-(dihydrolipoyl)lysine + NAD+ <=> Enzyme N6-(lipoyl)lysine + NADH + H+ (R07618, EC 1.8.1.4). Catalysed by dihydrolipoyl dehydrogenase: lpdA (DPPLL_11560), lpd (DPPLL_26150).
* Propanoate <=> Propanoyl phosphate. ATP + Propanoate <=> ADP + Propanoyl phosphate (R01353, EC 2.7.2.1). Catalysed by acetate kinase: ackA (DPPLL_18570).
* Acetyl-CoA => Malonyl-CoA. ATP + Acetyl-CoA + HCO3- <=> ADP + Orthophosphate + Malonyl-CoA (R00742, EC 6.4.1.2). Catalysed by acetyl-CoA carboxylase carboxyl transferase subunit alpha: DPPLL_28860.
* Malonyl-CoA => Acetyl-CoA. Malonyl-CoA <=> Acetyl-CoA + CO2 (R00233, EC 4.1.1.9). Catalysed by malonyl-CoA decarboxylase: DPPLL_34060.
* (S)-Methylmalonate semialdehyde => Propanoyl-CoA. (S)-Methylmalonate semialdehyde + CoA + NAD+ <=> Propanoyl-CoA + CO2 + NADH + H+ (R00935, EC 1.2.1.27). Catalysed by malonate-semialdehyde dehydrogenase (acetylating) / methylmalonate-semialdehyde dehydrogenase: mmsA-1.
* Succinate <=> Succinyl-CoA. ATP + Succinate + CoA <=> ADP + Orthophosphate + Succinyl-CoA (R00405, EC 6.2.1.5). Catalysed by succinyl-CoA synthetase alpha subunit: DPPLL_22660, sucD (DPPLL_38350); succinyl-CoA synthetase beta subunit: DPPLL_22680, sucC (DPPLL_38360).
* Methylglyoxal => Hydroxyacetone. Methylglyoxal + NADH + H+ <=> Hydroxyacetone + NAD+ (R10718, EC 1.1.1.-). Catalysed by methylglyoxal reductase: DPPLL_09380.
